UDP-alpha-D-glucuronate biosynthesis in Thiohalophilus thiocyanatoxydans

Class: Nucleotide-sugar biosynthesis. Proteins placed by automatic annotation (unreviewed entries).

Sub-pathway: UDP-alpha-D-glucuronate from UDP-alpha-D-glucose
Step 1 of 1: UDP-glucose 6-dehydrogenase (EC 1.1.1.22). Genes: EDC23_0136 (A0A4R8IS32), EDC23_1046 (A0A4R8ITD6)
  UDP-alpha-D-glucose + 2 NAD(+) + H2O = UDP-alpha-D-glucuronate + 2 NADH + 3 H(+) [RHEA:23596]
